Pyruvate fermentation to lactate in Eubacterium ramulus ATCC 29099

Class: Fermentation. Proteins placed by automatic annotation (unreviewed entries).

Sub-pathway: (S)-lactate from pyruvate
Step 1 of 1: L-lactate dehydrogenase (EC 1.1.1.27). Genes: ldh (HMPREF0373_01706, U2QZ73), ldh (HMPREF0373_00359, U2RL11)
  (S)-lactate + NAD(+) = pyruvate + NADH + H(+) [RHEA:23444]
